Pathway: Nucleocytoplasmic transport - Haliaeetus albicilla (white-tailed eagle)
KEGG pathway hald03013
Organism: Haliaeetus albicilla (white-tailed eagle) (Eukaryotes > Animals > Birds > Accipitriformes)
The steps and any description are KEGG's general ones. This genome's genes are matched to them by orthology.
Class: Genetic Information Processing > Translation

Genes
  AAAS (104311929): aladin [K14320]
  NUP42 (104310681): nucleoporin-like protein 2 [K14321]
  GLE1 (104310753): nucleoporin GLE1 [K18723]
  104323820: ATP-dependent RNA helicase DDX19B isoform X1 [K18655; EC 5.6.2.7]
  RAE1 (104311512): mRNA export factor isoform X1 [K14298]
  NUP98 (104314187): LOW QUALITY PROTEIN: nuclear pore complex protein Nup98-Nup96 [K14297]
  NUP214 (104317851): nuclear pore complex protein Nup214 [K14317]
  NUP88 (104311055): nuclear pore complex protein Nup88-like [K14318]
  RGPD4 (104312800): E3 SUMO-protein ligase RanBP2 isoform X1 [K12172; EC 2.3.2.-]
  RANGAP1 (104319758): ran GTPase-activating protein 1 [K14319]
  UBE2I (104318644): SUMO-conjugating enzyme UBC9 isoform X1 [K10577]
  104324891: small ubiquitin-related modifier 2-A-like [K12160]
  SUMO1 (104314400): small ubiquitin-related modifier 1 [K12160]
  SUMO2 (104312461): small ubiquitin-related modifier 2 [K12160]
  NUP160 (104310394): nuclear pore complex protein Nup160 [K14303]
  NUP85 (104310585): nuclear pore complex protein Nup85 [K14304]
  SEC13 (104311685): LOW QUALITY PROTEIN: protein SEC13 homolog [K14004]
  NUP107 (104317853): LOW QUALITY PROTEIN: nuclear pore complex protein Nup107 [K14301]
  SEH1L (104311088): nucleoporin SEH1 [K14299]
  NUP43 (104315433): nucleoporin Nup43 [K14305]
  NUP37 (104316979): LOW QUALITY PROTEIN: nucleoporin Nup37 [K14302]
  104310629: nuclear pore glycoprotein p62-like [K14306]
  NUP58 (104310761): nucleoporin p58/p45 [K14307]
  NUP54 (104313871): nucleoporin p54 [K14308]
  NUP205 (104324640): nuclear pore complex protein Nup205 isoform X1 [K14310]
  NUP188 (104310545): nucleoporin NUP188 homolog [K14311]
  NUP155 (104316181): nuclear pore complex protein Nup155 isoform X1 [K14312]
  NUP93 (104315168): nuclear pore complex protein Nup93 isoform X1 [K14309]
  NUP35 (104325072): nucleoporin NUP53 isoform X1 [K14313]
  NDC1 (104319615): nucleoporin NDC1 [K14315]
  NUP210 (104318840): nuclear pore membrane glycoprotein 210 [K14314]
  TMEM33 (104319081): transmembrane protein 33 [K20724]
  NUP50 (104312037): nuclear pore complex protein Nup50 [K14295]
  NUP153 (104311148): nuclear pore complex protein Nup153 isoform X1 [K14296]
  SENP2 (104318064): sentrin-specific protease 2 [K03345; EC 3.4.22.68]
  KPNA1 (104315664): importin subunit alpha-5 [K23940]
  KPNA2 (104324744): importin subunit alpha-1 [K15043]
  KPNA7 (104314764): importin subunit alpha-5-like [K15043]
  KPNA3 (104315865): importin subunit alpha-4 [K23583]
  KPNA4 (104321457): importin subunit alpha-3 [K23583]
  KPNA5 (104311119): importin subunit alpha-6 isoform X1 [K15042]
  KPNA6 (104320723): importin subunit alpha-7 isoform X1 [K15042]
  KPNB1 (104325608): importin subunit beta-1 isoform X1 [K14293]
  TNPO1 (104316527): transportin-1 [K18752]
  TNPO3 (104321005): LOW QUALITY PROTEIN: transportin-3 [K15436]
  IPO5 (104319709): importin-5 [K20222]
  IPO7 (104310690): importin-7 [K20223]
  IPO8 (104310837): importin-8 isoform X1 [K18755]
  IPO9 (104322276): importin-9 [K20224]
  IPO11 (104311208): importin-11 [K25201]
  SNUPN (104319705): snurportin-1 [K13151]
  XPO1 (104310618): exportin-1 [K14290]
  CSE1L (104310805): exportin-2 [K18423]
  XPOT (104310856): exportin-T isoform X1 [K14288]
  XPO4 (104310606): exportin-4 [K25203]
  XPO5 (104316104): exportin-5 [K14289]
  XPO6 (104320652): exportin-6 isoform X1 [K25204]
  XPO7 (104314740): exportin-7 [K18460]
  RAN (104313127): GTP-binding nuclear protein Ran [K07936]
  EEF1A1 (104311457): elongation factor 1-alpha 1 [K03231]
  EEF1A2 (104311750): elongation factor 1-alpha 2 [K03231]
  104317801: elongation factor 1-alpha 1 [K03231]
  PHAX (104324038): phosphorylated adapter RNA export protein [K14291]
  NCBP1 (104323725): nuclear cap-binding protein subunit 1 [K12882]
  NCBP2 (104313426): nuclear cap-binding protein subunit 2 [K12883]
  NMD3 (104319103): 60S ribosomal export protein NMD3 isoform X1 [K07562]
  MAGOH (104321524): protein mago nashi homolog [K12877]
  CASC3 (104316604): protein CASC3 [K14323]
  EIF4A3 (104311279): eukaryotic initiation factor 4A-III [K13025; EC 5.6.2.7]
  SAP18 (104320411): histone deacetylase complex subunit SAP18 [K14324]
  RNPS1 (104324032): RNA-binding protein with serine-rich domain 1 [K14325]
  PNN (104320286): pinin [K13114]
  ALYREF (104312190): THO complex subunit 4 [K12881]
  UPF1 (104324486): regulator of nonsense transcripts 1 isoform X1 [K14326; EC 5.6.2.5, 5.6.2.3]
  UPF2 (104316262): regulator of nonsense transcripts 2 isoform X1 [K14327]
  UPF3B (104318258): regulator of nonsense transcripts 3B [K14328]
  UPF3A (104313292): regulator of nonsense transcripts 3A [K14328]
  NXT2 (104312218): NTF2-related export protein 2 isoform X1 [K14285]
  SRRM1 (104312959): serine/arginine repetitive matrix protein 1 [K13171]
  THOC1 (104310622): THO complex subunit 1 [K12878]
  THOC2 (104325104): THO complex subunit 2 [K12879]
  THOC5 (104315098): THO complex subunit 5 homolog [K13174]
  THOC7 (104320102): THO complex subunit 7 homolog [K13176]
  THOC3 (104318049): THO complex subunit 3 [K12880]
